# Peroxisome - Chenopodium quinoa (quinoa)
KEGG pathway cqi04146
Organism: Chenopodium quinoa (quinoa) (Eukaryotes > Plants > Eudicots > Goosefoot family)
Derived from the reference map by orthology, which does not show that the pathway is active here.
Only part of this genome's gene assignments is listed here.
Class: Cellular Processes > Transport and catabolism

Interactions and regulation (reference wiring, genes placed by orthology)
- Key: -> activation, -| inhibition, => induced expression, =| repressed expression, --- binding, -+- dissociation, ..> indirect effect, -/- lost interaction, ... state change.
- 110691920 [PEX7] is linked to 110702149 [PEX5] (relation type not given)
- 110702149 [PEX5] is linked to 110686645 [PEX14] (relation type not given)

Genes
- 110689308: isocitrate dehydrogenase [NADP]-like [K00031; EC 1.1.1.42]
- 110709946: isocitrate dehydrogenase [NADP]-like [K00031; EC 1.1.1.42]
- 110718165: isocitrate dehydrogenase [NADP]-like [K00031; EC 1.1.1.42]
- 110724429: isocitrate dehydrogenase [NADP]-like [K00031; EC 1.1.1.42]
- 110735157: isocitrate dehydrogenase [NADP]-like [K00031; EC 1.1.1.42]
- 110738987: isocitrate dehydrogenase [NADP] [K00031; EC 1.1.1.42]
- 110696014: xanthine dehydrogenase 1-like isoform X1 [K00106; EC 1.17.1.4, 1.17.3.2]
- 110696015: xanthine dehydrogenase 1-like [K00106; EC 1.17.1.4, 1.17.3.2]
- 110736203: xanthine dehydrogenase 1-like isoform X1 [K00106; EC 1.17.1.4, 1.17.3.2]
- 110682188: acyl-coenzyme A oxidase 2, peroxisomal-like [K00232; EC 1.3.3.6]
- 110689989: acyl-coenzyme A oxidase 3, peroxisomal-like isoform X1 [K00232; EC 1.3.3.6]
- 110710870: acyl-coenzyme A oxidase 4, peroxisomal [K00232; EC 1.3.3.6]
- 110718230: acyl-coenzyme A oxidase 2, peroxisomal-like [K00232; EC 1.3.3.6]
- 110722825: peroxisomal acyl-coenzyme A oxidase 1-like [K00232; EC 1.3.3.6]
- 110732363: peroxisomal acyl-coenzyme A oxidase 1-like [K00232; EC 1.3.3.6]
- 110733915: acyl-coenzyme A oxidase 4, peroxisomal-like [K00232; EC 1.3.3.6]
- 110720833: probable sarcosine oxidase [K00306; EC 1.5.3.1, 1.5.3.7]
- 110726910: probable sarcosine oxidase [K00306; EC 1.5.3.1, 1.5.3.7]
- 110699920: phytanoyl-CoA hydroxylase [K00477; EC 1.14.11.18]
- 110717163: serine--glyoxylate aminotransferase-like [K00830; EC 2.6.1.44, 2.6.1.45, 2.6.1.51]
- 110736278: serine--glyoxylate aminotransferase [K00830; EC 2.6.1.44, 2.6.1.45, 2.6.1.51]
- 110736930: mevalonate kinase-like [K00869; EC 2.7.1.36]
- 110687404: malonyl-CoA decarboxylase, mitochondrial-like isoform X1 [K01578; EC 4.1.1.9]
- 110731298: malonyl-CoA decarboxylase, mitochondrial-like [K01578; EC 4.1.1.9]
- 110710537: hydroxymethylglutaryl-CoA lyase, mitochondrial-like [K01640; EC 4.1.3.4]
- 110708624: long chain acyl-CoA synthetase 7, peroxisomal-like [K01897; EC 6.2.1.3]
- 110709784: long chain acyl-CoA synthetase 9, chloroplastic-like [K01897; EC 6.2.1.3]
- 110719676: long chain acyl-CoA synthetase 4-like [K01897; EC 6.2.1.3]
- 110724630: long chain acyl-CoA synthetase 9, chloroplastic-like [K01897; EC 6.2.1.3]
- 110730844: long chain acyl-CoA synthetase 8-like isoform X1 [K01897; EC 6.2.1.3]
- 110732999: long chain acyl-CoA synthetase 1-like [K01897; EC 6.2.1.3]
- 110736914: long chain acyl-CoA synthetase 7, peroxisomal-like [K01897; EC 6.2.1.3]
- 110729149: NAD+ diphosphatase [K03426; EC 3.6.1.22]
- 110699015: catalase-like [K03781; EC 1.11.1.6]
- 110699018: catalase [K03781; EC 1.11.1.6]
- 110719788: catalase-like [K03781; EC 1.11.1.6]
- 110719789: catalase-like [K03781; EC 1.11.1.6]
- 110704472: superoxide dismutase [Mn], mitochondrial-like [K04564; EC 1.15.1.1]
- 110723183: superoxide dismutase [Mn], mitochondrial-like [K04564; EC 1.15.1.1]
- 110704790: superoxide dismutase [Cu-Zn] 2-like isoform X1 [K04565; EC 1.15.1.1]
- 110708531: superoxide dismutase [Cu-Zn]-like [K04565; EC 1.15.1.1]
- 110698813: peroxisome biogenesis protein 2-like [K06664; EC 2.3.2.27, 2.3.2.36]
- 110703401: peroxisome biogenesis protein 2-like [K06664; EC 2.3.2.27, 2.3.2.36]
- 110731271: tropinone reductase-like 3 [K11147; EC 1.1.-.-]
- 110684415: peroxisomal (S)-2-hydroxy-acid oxidase GLO4-like [K11517; EC 1.1.3.15]
- 110688054: peroxisomal (S)-2-hydroxy-acid oxidase GLO4-like [K11517; EC 1.1.3.15]
- 110707558: peroxisomal (S)-2-hydroxy-acid oxidase GLO1-like isoform X1 [K11517; EC 1.1.3.15]
- 110707743: peroxisomal (S)-2-hydroxy-acid oxidase GLO5-like isoform X1 [K11517; EC 1.1.3.15]
- 110728543: peroxisomal (S)-2-hydroxy-acid oxidase GLO1-like isoform X1 [K11517; EC 1.1.3.15]
- 110729232: peroxisomal (S)-2-hydroxy-acid oxidase isoform X1 [K11517; EC 1.1.3.15]
- 110703946: 2-hydroxyacyl-CoA lyase-like [K12261; EC 4.1.2.63]
- 110685371: peroxisome biogenesis protein 16-like [K13335]
- 110714034: peroxisome biogenesis protein 16-like isoform X1 [K13335]
- 110705069: peroxisome biogenesis protein 19-1-like [K13337]
- 110712267: peroxisome biogenesis protein 1-like isoform X1 [K13338; EC 3.6.4.-]
- 110723043: peroxisome biogenesis protein 1-like isoform X1 [K13338; EC 3.6.4.-]
- 110691920: peroxisome biogenesis protein 7-like [K13341]
- 110702149: peroxisome biogenesis protein 5-like [K13342]
- 110686645: peroxisomal membrane protein PEX14-like isoform X1 [K13343]
- 110704549: peroxisome biogenesis protein 12 isoform X1 [K13345]
- 110708827: peroxisome biogenesis protein 12-like [K13345]
- 110705383: peroxisome biogenesis factor 10-like [K13346; EC 2.3.2.27]
- 110710324: peroxisome biogenesis factor 10-like isoform X1 [K13346; EC 2.3.2.27]
- 110695546: protein SYM1-like [K13348]
- 110705624: protein SYM1-like [K13348]
- 110682008: peroxisomal nicotinamide adenine dinucleotide carrier-like isoform X1 [K13354]
- 110695174: peroxisomal nicotinamide adenine dinucleotide carrier-like [K13354]
- 110699233: peroxisomal nicotinamide adenine dinucleotide carrier-like [K13354]
- 110733403: peroxisomal nicotinamide adenine dinucleotide carrier-like [K13354]
- 110691547: ABC transporter D family member 1-like [K25819; EC 7.6.2.4]
- 110707327: ABC transporter D family member 1-like [K25819; EC 7.6.2.4]
